Methionine biosynthesis II

Organism: Prunus persica
Source: Plant Reactome R-PPE-1119400; GO: L-methionine biosynthetic process (GO:0071265)

Inferred computationally, by protein orthology, from the curated rice pathway; names of forms and residue numbers follow that pathway's proteins.

Parent pathway: Amino acid biosynthesis

Steps, following the curated links (steps without a link are placed after those that make their inputs):

(1) cystathionine beta-lyase
Reaction: H2O + CYSTA → L-homocysteine + NH3 + PYR
Location: plastid stroma
Enzyme or catalyst: aminotransferase (LOC_OS11G35040.1) [cytosol]
Where:
  CYSTA = cystathionine
  PYR = pyruvate
  aminotransferase (LOC_OS11G35040.1) = any of Homologues of aminotransferase / tyrosine transaminase, LOC18769310
  Homologues of aminotransferase / tyrosine transaminase = any of LOC18780545, LOC18766018, LOC18765981
Leads to: step 2, step 3

(2) 5-methyltetrahydropteroyltriglutamate--homocysteine S-methyltransferase
Reaction: LHCYS + 5-methyltetrahydropteroyltri-L-glutamate → L-Met + tetrahydropteroyltri-L-glutamate
Location: cytosol
Enzyme or catalyst: Homologues of 5-methyltetrahydropteroyltriglutamate--homocysteine methyltransferase (LOC_OS12G42876.1), 5-methyltetrahydropteroyltriglutamate-homocysteine S-methyltransferase activity (EC 2.1.1.14)
Where:
  LHCYS = L-homocysteine
  5-methyltetrahydropteroyltri-L-glutamate = 5-methyltetrahydropteroyltri-L-glutamic acid
  L-Met = L-methionine zwitterion
  tetrahydropteroyltri-L-glutamate = tetrahydropteroyltri-L-glutamic acid
  Homologues of 5-methyltetrahydropteroyltriglutamate--homocysteine methyltransferase (LOC_OS12G42876.1) = any of LOC18770067, LOC18772986
Follows, from another pathway: Adenosylhomocysteinase (in S-adenosyl-L-methionine cycle)
Leads on, in another pathway, to: Methionine adenosyltransferase (in Methionine salvage pathway)

(3) S-methyl-L-methionine+L-homocysteine->L-methionine
Reaction: LHCYS + SMM → L-Met
Location: cytosol
Enzyme or catalyst: homocysteine S-methyltransferase, S-adenosylmethionine-homocysteine S-methyltransferase activity (EC 2.1.1.10)
Where:
  SMM = S-methyl-L-methionine zwitterion
  homocysteine S-methyltransferase = any of LOC18789427, Homologues of homocysteine S-methyltransferase protein (LOC_OS12G41390.1)
  Homologues of homocysteine S-methyltransferase protein (LOC_OS12G41390.1) = any of LOC18767574, LOC18791688
Follows, from another pathway: Methionine S-methyltransferase (in S-methylmethionine cycle)
Leads on, in another pathway, to: Methionine S-methyltransferase (in S-methylmethionine cycle)

(4) homoserine kinase
Reaction: homoserine + ATP → O-phospho-L-homoserine + ADP
Location: plastid stroma
Enzyme or catalyst: LOC18766258 [cytosol], homoserine kinase activity (EC 2.7.1.39)
Where:
  homoserine = L-homoserine
Follows, from another pathway: homoserine dehydrogenase (in Homoserine biosynthesis)
Leads on, in another pathway, to: threonine synthase (in Threonine biosynthesis from homoserine)

(5) homocysteine S-methyltransferase
Reaction: LHCYS + AdoMet → AdoHcy + L-Met
Location: cytosol
Enzyme or catalyst: homocysteine S-methyltransferase
Where:
  AdoMet = S-adenosyl-L-methionine zwitterion
  AdoHcy = S-adenosyl-L-homocysteine zwitterion

Members (10): LOC18765981, LOC18766018, LOC18766258, LOC18767574, LOC18769310, LOC18770067, LOC18772986, LOC18780545, LOC18789427, LOC18791688